Organism: Amborella trichopoda
Source: MapMan bin assignment (PLAZA 5.0)

Genes assigned to this bin (1):
- ATR0796G055

MapMan bin: Redox homeostasis > thiol-based redox regulation > peroxiredoxin activities > 1-Cys peroxiredoxin (1-CysPrx)
Identifier: 10.4.2.3
Parent bin: Redox homeostasis > thiol-based redox regulation > peroxiredoxin activities
